One subsystem of EMBL GEMs Frankia inefficax EuI1c, a genome-scale metabolic model of Frankia inefficax EuI1c: 20 reactions and 35 genes.
The model file names no subsystems; reactions are grouped by the subsystem or pathway that their identifiers have in BiGG, VMH, KEGG or MetaCyc, so a group may be only a fragment of its pathway.

1. Cytochrome oxidase bo3 (ubiquinol-8: 4 protons) (periplasm)
   4 H+ [cytosol] + 0.5 O2 [cytosol] + Ubiquinol-8 [cytosol] => H2O [cytosol] + Ubiquinone-8 [cytosol] + 4 H+ [periplasm]

2. Formate dehydrogenase (quinone-8: 2 protons), EC 1.2.2.1
   Formate [cytosol] + 3 H+ [cytosol] + Ubiquinone-8 [cytosol] => CO2 [cytosol] + Ubiquinol-8 [cytosol] + 2 H+ [extracellular space]
   Genes: WP_013425179.1

3. Glucose dehydrogenase (ubiquinone-8 as acceptor) (periplasm)
   Ubiquinone-8 [cytosol] + D-Glucose [periplasm] + H2O [periplasm] => Ubiquinol-8 [cytosol] + D-Gluconate [periplasm] + H+ [periplasm]
   Genes: WP_013427119.1

4. L-Lactate dehydrogenase (ubiquinone), EC 1.1.2.3
   L-Lactate + Ubiquinone-8 => Pyruvate + Ubiquinol-8  (cytosol)
   Genes: WP_013422562.1 or (WP_013425034.1 and WP_013425035.1 and WP_013425036.1)

5. Pyruvate oxidase
   H2O + Pyruvate + Ubiquinone-8 => Acetate + CO2 + Ubiquinol-8  (cytosol)
   Genes: WP_013427626.1

6. NADH dehydrogenase (ubiquinone-8 )
   H+ + NADH + Ubiquinone-8 => NAD+ + Ubiquinol-8  (cytosol)
   Genes: WP_013421857.1 or WP_013423750.1 or WP_013423789.1 or WP_013426879.1

7. NADPH Quinone Reductase (Ubiquinone-8)
   H+ + NADPH + Ubiquinone-8 => NADP+ + Ubiquinol-8  (cytosol)
   Genes: WP_013422500.1

8. NAD transhydrogenase, EC 1.6.1.3
   NAD+ + NADPH => NADH + NADP+  (cytosol)
   Genes: WP_013421889.1 or (WP_013426870.1 and WP_013426871.1) or (WP_013426870.1 and WP_013426871.1 and WP_013426872.1)

9. Nitrite Reductase (NADH), EC 1.7.1.4
   5 H+ + 3 NADH + Nitrite => 2 H2O + 3 NAD+ + Ammonium  (cytosol)
   Genes: WP_013425625.1 and WP_013427382.1 and WP_041261236.1

10. QRr
   H+ + NADPH + Ubiquinone => NADP+ + Ubiquinol  (cytosol)
   Genes: WP_013421499.1

11. Thioredoxin reductase (NADPH), EC 1.8.1.9
   H+ + NADPH + Oxidized thioredoxin => NADP+ + Reduced thioredoxin  (cytosol)
   Genes: WP_013422158.1 or WP_013423660.1 or WP_013426610.1 or WP_013427037.1 or WP_013427377.1 or WP_013427397.1 or WP_013427774.1 or WP_013428267.1

12. CYO1a
   2 H+ [cytosol] + 2 Ferricytochrome c [cytosol] + Ubiquinol [cytosol] => 2 H+ [extracellular space] + 2 Ferrocytochrome c C42H53FeN8O6S2 [cytosol] + Ubiquinone [cytosol]
   Genes: WP_013422972.1 and WP_013422973.1 and WP_013422974.1

13. CYO1b
   0.5 O2 + 2 Ferrocytochrome c C42H53FeN8O6S2 => H2O + 2 Ferricytochrome c  (cytosol)
   Genes: WP_013422962.1 and WP_013422963.1 and WP_013422971.1 and WP_095522710.1

14. Dimethyl sulfoxide reductase (Demethylmenaquinol 8)
   2-Demethylmenaquinol 8 [cytosol] + Dimethyl sulfoxide [extracellular space] => 2-Demethylmenaquinone 8 [cytosol] + Dimethyl sulfide [extracellular space] + H2O [extracellular space]

15. NADH dehydrogenase (demethylmenaquinone-8 & 0 protons)
   2-Demethylmenaquinone 8 + H+ + NADH => 2-Demethylmenaquinol 8 + NAD+  (cytosol)
   Genes: WP_013423750.1 or WP_013423789.1 or WP_013426879.1

16. L-Lactate dehydrogenase (menaquinone), EC 1.1.2.3
   L-Lactate + Menaquinone 8 => Menaquinol 8 + Pyruvate  (cytosol)
   Genes: WP_013422562.1 or (WP_013425034.1 and WP_013425035.1 and WP_013425036.1)

17. Thiosulfate Dehydrogenase menaquinone 8  periplasm
   Menaquinol 8 [cytosol] + 2 H+ [periplasm] + Thiosulfate [periplasm] => 2 H+ [cytosol] + Menaquinone 8 [cytosol] + Hydrogen sulfide [periplasm] + Sulfite [periplasm]

18. NADH dehydrogenase (menaquinone-8 & 0 protons)
   H+ + Menaquinone 8 + NADH => Menaquinol 8 + NAD+  (cytosol)
   Genes: WP_013423750.1 or WP_013423789.1 or WP_013426879.1

19. Trithionate Reductase
   Menaquinol 8 [cytosol] + Trithionate [periplasm] => 4 H+ [cytosol] + Menaquinone 8 [cytosol] + Sulfite [periplasm] + Thiosulfate [periplasm]

20. Thiosulfate Dehydrogenase ubiquinone 8  periplasm
   Ubiquinol-8 [cytosol] + 2 H+ [periplasm] + Thiosulfate [periplasm] => 2 H+ [cytosol] + Ubiquinone-8 [cytosol] + Hydrogen sulfide [periplasm] + Sulfite [periplasm]

Genes: WP_013422972.1, WP_013422973.1, WP_013422974.1, WP_013422962.1, WP_013422963.1, WP_013422971.1, WP_095522710.1, WP_013425179.1, WP_013427119.1, WP_013422562.1, WP_013425034.1, WP_013425035.1, WP_013425036.1, WP_013423750.1, WP_013423789.1, WP_013426879.1, WP_013421857.1, WP_013422500.1, WP_013421889.1, WP_013426870.1, WP_013426871.1, WP_013426872.1, WP_013425625.1, WP_013427382.1, WP_041261236.1, WP_013427626.1, WP_013421499.1, WP_013422158.1, WP_013423660.1, WP_013426610.1, WP_013427037.1, WP_013427377.1, WP_013427397.1, WP_013427774.1, WP_013428267.1

Subsystem: Oxidative Phosphorylation